Lipoic acid metabolism - Colletotrichum higginsianum
KEGG pathway chig00785
Organism: Colletotrichum higginsianum (Eukaryotes > Fungi > Ascomycetes > Sordariomycetes)
The steps and any description are KEGG's general ones. This genome's genes are matched to them by orthology.
Class: Metabolism > Metabolism of cofactors and vitamins

## Pyruvate oxidation, pyruvate => acetyl-CoA (module M00307, complete in this genome)
1. Pyruvate + Thiamin diphosphate => 2-(alpha-Hydroxyethyl)thiamine diphosphate. Pyruvate + Thiamin diphosphate <=> 2-(alpha-Hydroxyethyl)thiamine diphosphate + CO2 (R00014, EC 1.2.4.1). Catalysed by pyruvate dehydrogenase E1 component subunit alpha: CH63R_02682; pyruvate dehydrogenase E1 component subunit beta: CH63R_07676.
2. 2-(alpha-Hydroxyethyl)thiamine diphosphate + Enzyme N6-(lipoyl)lysine <=> [Dihydrolipoyllysine-residue acetyltransferase] S-acetyldihydrolipoyllysine + Thiamin diphosphate (R03270, EC 1.2.4.1). Catalysed by pyruvate dehydrogenase E1 component subunit alpha: CH63R_02682; pyruvate dehydrogenase E1 component subunit beta: CH63R_07676.
3. [Dihydrolipoyllysine-residue acetyltransferase] S-acetyldihydrolipoyllysine => Acetyl-CoA + Enzyme N6-(dihydrolipoyl)lysine. Acetyl-CoA + Enzyme N6-(dihydrolipoyl)lysine <=> CoA + [Dihydrolipoyllysine-residue acetyltransferase] S-acetyldihydrolipoyllysine (R02569, EC 2.3.1.12). Catalysed by pyruvate dehydrogenase E2 component (dihydrolipoyllysine-residue acetyltransferase): CH63R_05204.
* Alternative to steps 1-3: Pyruvate => Acetyl-CoA. Pyruvate + CoA + NAD+ <=> Acetyl-CoA + CO2 + NADH + H+ (R00209, EC 1.2.1.104). Catalysed by pyruvate dehydrogenase E1 component subunit alpha: CH63R_02682; pyruvate dehydrogenase E1 component subunit beta: CH63R_07676; dihydrolipoyl dehydrogenase: CH63R_01136; pyruvate dehydrogenase E2 component (dihydrolipoyllysine-residue acetyltransferase): CH63R_05204.
4. Enzyme N6-(dihydrolipoyl)lysine <=> Enzyme N6-(lipoyl)lysine. Enzyme N6-(dihydrolipoyl)lysine + NAD+ <=> Enzyme N6-(lipoyl)lysine + NADH + H+ (R07618, EC 1.8.1.4). Catalysed by dihydrolipoyl dehydrogenase: CH63R_01136.

## Glycine cleavage system (module M00621, complete in this genome)
1. Glycine + Lipoylprotein <=> [Protein]-S8-aminomethyldihydrolipoyllysine + CO2 (R03425, EC 1.4.4.2). Catalysed by glycine cleavage system P protein (glycine dehydrogenase): CH63R_07066.
2. [Protein]-S8-aminomethyldihydrolipoyllysine + Tetrahydrofolate <=> Dihydrolipoylprotein + 5,10-Methylenetetrahydrofolate + Ammonia (R04125, EC 2.1.2.10). Catalysed by glycine cleavage system T protein (aminomethyltransferase): CH63R_11800.
3. Dihydrolipoylprotein <=> Lipoylprotein. Dihydrolipoylprotein + NAD+ <=> Lipoylprotein + NADH + H+ (R03815, EC 1.8.1.4). Catalysed by dihydrolipoyl dehydrogenase: CH63R_01136.
4. From the substrate of step 2: Glycine + Tetrahydrofolate => Ammonia + 5,10-Methylenetetrahydrofolate. Glycine + Tetrahydrofolate + NAD+ <=> 5,10-Methylenetetrahydrofolate + Ammonia + CO2 + NADH + H+ (R01221, EC 1.4.1.27). Catalysed by glycine cleavage system P protein (glycine dehydrogenase): CH63R_07066; dihydrolipoyl dehydrogenase: CH63R_01136; glycine cleavage system T protein (aminomethyltransferase): CH63R_11800; glycine cleavage system H protein: CH63R_04113.

## Lipoic acid biosynthesis, eukaryotes, octanoyl-ACP => dihydrolipoyl-H (module M00882, complete in this genome)
1. Octanoyl-[acp] => [Glycine cleavage system H]-N6-octanoyl-L-lysine. Octanoyl-[acp] + Glycine cleavage system H <=> [Glycine cleavage system H]-N6-octanoyl-L-lysine + Acyl-carrier protein (R12428, EC 2.3.1.181). Catalysed by lipoyl(octanoyl) transferase 2: CH63R_06976.
2. [Glycine cleavage system H]-N6-octanoyl-L-lysine => Dihydrolipoylprotein. [Glycine cleavage system H]-N6-octanoyl-L-lysine + [Fe-S] cluster scaffold protein carrying a [4Fe-4S]2+ cluster + 2 S-Adenosyl-L-methionine + 2 Reduced [2Fe-2S] ferredoxin + 8 H+ <=> Dihydrolipoylprotein + [Fe-S] cluster scaffold protein + 2 Hydrogen sulfide + 4 Fe2+ + 2 L-Methionine + 2 5'-Deoxyadenosine + 2 Oxidized [2Fe-2S] ferredoxin (R12424, EC 2.8.1.8). Catalysed by lipoyl synthase: CH63R_07031.

## Further reactions
* [Lipoyl-carrier protein E2]-N6-octanoyl-L-lysine => Enzyme N6-(dihydrolipoyl)lysine. [Lipoyl-carrier protein E2]-N6-octanoyl-L-lysine + [Fe-S] cluster scaffold protein carrying a [4Fe-4S]2+ cluster + 2 S-Adenosyl-L-methionine + 2 Reduced [2Fe-2S] ferredoxin + 8 H+ <=> Enzyme N6-(dihydrolipoyl)lysine + [Fe-S] cluster scaffold protein + 2 Hydrogen sulfide + 4 Fe2+ + 2 L-Methionine + 2 5'-Deoxyadenosine + 2 Oxidized [2Fe-2S] ferredoxin (R12423, EC 2.8.1.8). Catalysed by lipoyl synthase: CH63R_07031.
* Links Enzyme N6-(dihydrolipoyl)lysine + 2-Methylpropanoyl-CoA and [Dihydrolipoyllysine-residue (2-methylpropanoyl)transferase] S-(2-methylpropanoyl)dihydrolipoyllysine. 2-Methylpropanoyl-CoA + Enzyme N6-(dihydrolipoyl)lysine <=> CoA + [Dihydrolipoyllysine-residue (2-methylpropanoyl)transferase] S-(2-methylpropanoyl)dihydrolipoyllysine (R02662, EC 2.3.1.168). Catalysed by 2-oxoisovalerate dehydrogenase E2 component (dihydrolipoyl transacylase): CH63R_00535.
* Links Enzyme N6-(dihydrolipoyl)lysine + (S)-2-Methylbutanoyl-CoA and [Dihydrolipoyllysine-residue (2-methylpropanoyl)transferase] S-(2-methylbutanoyl)dihydrolipoyllysine. (S)-2-Methylbutanoyl-CoA + Enzyme N6-(dihydrolipoyl)lysine <=> CoA + [Dihydrolipoyllysine-residue (2-methylpropanoyl)transferase] S-(2-methylbutanoyl)dihydrolipoyllysine (R03174, EC 2.3.1.168). Catalysed by 2-oxoisovalerate dehydrogenase E2 component (dihydrolipoyl transacylase): CH63R_00535.
* Links Enzyme N6-(dihydrolipoyl)lysine + 3-Methylbutanoyl-CoA and [Dihydrolipoyllysine-residue (2-methylpropanoyl)transferase] S-(3-methylbutanoyl)dihydrolipoyllysine. 3-Methylbutanoyl-CoA + Enzyme N6-(dihydrolipoyl)lysine <=> CoA + [Dihydrolipoyllysine-residue (2-methylpropanoyl)transferase] S-(3-methylbutanoyl)dihydrolipoyllysine (R04097, EC 2.3.1.168). Catalysed by 2-oxoisovalerate dehydrogenase E2 component (dihydrolipoyl transacylase): CH63R_00535.
* 2-Oxoglutarate + Thiamin diphosphate => 3-Carboxy-1-hydroxypropyl-ThPP. 2-Oxoglutarate + Thiamin diphosphate <=> 3-Carboxy-1-hydroxypropyl-ThPP + CO2 (R00621, EC 1.2.4.2). Catalysed by 2-oxoglutarate dehydrogenase E1 component: CH63R_00273, CH63R_12875.
* 3-Carboxy-1-hydroxypropyl-ThPP + Enzyme N6-(lipoyl)lysine <=> [Dihydrolipoyllysine-residue succinyltransferase] S-succinyldihydrolipoyllysine + Thiamin diphosphate (R03316, EC 1.2.4.2). Catalysed by 2-oxoglutarate dehydrogenase E1 component: CH63R_00273, CH63R_12875.
* Links Thiamin diphosphate + 3-Methyl-2-oxobutanoic acid and 2-Methyl-1-hydroxypropyl-ThPP. 3-Methyl-2-oxobutanoic acid + Thiamin diphosphate <=> 2-Methyl-1-hydroxypropyl-ThPP + CO2 (R07599, EC 1.2.4.4). Catalysed by 2-oxoisovalerate dehydrogenase E1 component subunit alpha: CH63R_08072; 2-oxoisovalerate dehydrogenase E1 component subunit beta: CH63R_08042.
* Links 2-Methyl-1-hydroxypropyl-ThPP + Enzyme N6-(lipoyl)lysine and Thiamin diphosphate + [Dihydrolipoyllysine-residue (2-methylpropanoyl)transferase] S-(2-methylpropanoyl)dihydrolipoyllysine. 2-Methyl-1-hydroxypropyl-ThPP + Enzyme N6-(lipoyl)lysine <=> [Dihydrolipoyllysine-residue (2-methylpropanoyl)transferase] S-(2-methylpropanoyl)dihydrolipoyllysine + Thiamin diphosphate (R07600, EC 1.2.4.4). Catalysed by 2-oxoisovalerate dehydrogenase E1 component subunit alpha: CH63R_08072; 2-oxoisovalerate dehydrogenase E1 component subunit beta: CH63R_08042.
* Links Thiamin diphosphate + 4-Methyl-2-oxopentanoate and 3-Methyl-1-hydroxybutyl-ThPP. 4-Methyl-2-oxopentanoate + Thiamin diphosphate <=> 3-Methyl-1-hydroxybutyl-ThPP + CO2 (R07601, EC 1.2.4.4). Catalysed by 2-oxoisovalerate dehydrogenase E1 component subunit alpha: CH63R_08072; 2-oxoisovalerate dehydrogenase E1 component subunit beta: CH63R_08042.
* Links 3-Methyl-1-hydroxybutyl-ThPP + Enzyme N6-(lipoyl)lysine and Thiamin diphosphate + [Dihydrolipoyllysine-residue (2-methylpropanoyl)transferase] S-(3-methylbutanoyl)dihydrolipoyllysine. 3-Methyl-1-hydroxybutyl-ThPP + Enzyme N6-(lipoyl)lysine <=> [Dihydrolipoyllysine-residue (2-methylpropanoyl)transferase] S-(3-methylbutanoyl)dihydrolipoyllysine + Thiamin diphosphate (R07602, EC 1.2.4.4). Catalysed by 2-oxoisovalerate dehydrogenase E1 component subunit alpha: CH63R_08072; 2-oxoisovalerate dehydrogenase E1 component subunit beta: CH63R_08042.
* Links Thiamin diphosphate + (S)-3-Methyl-2-oxopentanoic acid and 2-Methyl-1-hydroxybutyl-ThPP. (S)-3-Methyl-2-oxopentanoic acid + Thiamin diphosphate <=> 2-Methyl-1-hydroxybutyl-ThPP + CO2 (R07603, EC 1.2.4.4). Catalysed by 2-oxoisovalerate dehydrogenase E1 component subunit alpha: CH63R_08072; 2-oxoisovalerate dehydrogenase E1 component subunit beta: CH63R_08042.
* Links 2-Methyl-1-hydroxybutyl-ThPP + Enzyme N6-(lipoyl)lysine and Thiamin diphosphate + [Dihydrolipoyllysine-residue (2-methylpropanoyl)transferase] S-(2-methylbutanoyl)dihydrolipoyllysine. 2-Methyl-1-hydroxybutyl-ThPP + Enzyme N6-(lipoyl)lysine <=> [Dihydrolipoyllysine-residue (2-methylpropanoyl)transferase] S-(2-methylbutanoyl)dihydrolipoyllysine + Thiamin diphosphate (R07604, EC 1.2.4.4). Catalysed by 2-oxoisovalerate dehydrogenase E1 component subunit alpha: CH63R_08072; 2-oxoisovalerate dehydrogenase E1 component subunit beta: CH63R_08042.
* [Dihydrolipoyllysine-residue succinyltransferase] S-glutaryldihydrolipoyllysine => Enzyme N6-(dihydrolipoyl)lysine + Glutaryl-CoA. Glutaryl-CoA + Enzyme N6-(dihydrolipoyl)lysine <=> CoA + [Dihydrolipoyllysine-residue succinyltransferase] S-glutaryldihydrolipoyllysine (R02571, EC 2.3.1.61). Catalysed by 2-oxoglutarate dehydrogenase E2 component (dihydrolipoamide succinyltransferase): CH63R_00274, CH63R_01108.
* [Dihydrolipoyllysine-residue succinyltransferase] S-succinyldihydrolipoyllysine => Succinyl-CoA + Enzyme N6-(dihydrolipoyl)lysine. Succinyl-CoA + Enzyme N6-(dihydrolipoyl)lysine <=> CoA + [Dihydrolipoyllysine-residue succinyltransferase] S-succinyldihydrolipoyllysine (R02570, EC 2.3.1.61). Catalysed by 2-oxoglutarate dehydrogenase E2 component (dihydrolipoamide succinyltransferase): CH63R_00274, CH63R_01108.
* (R)-Lipoate => Lipoyl-AMP. ATP + (R)-Lipoate <=> Diphosphate + Lipoyl-AMP (R07770, EC 6.3.1.20). Catalysed by lipoate---protein ligase: CH63R_10837.
* Octanoic acid => [Lipoyl-carrier protein E2]-N6-octanoyl-L-lysine. ATP + Octanoic acid + Lipoyl-carrier protein E2 <=> [Lipoyl-carrier protein E2]-N6-octanoyl-L-lysine + AMP + Diphosphate (R12429, EC 6.3.1.20). Catalysed by lipoate---protein ligase: CH63R_10837.
* (R)-Lipoate => Lipoylprotein. ATP + (R)-Lipoate + Glycine cleavage system H <=> Lipoylprotein + AMP + Diphosphate (R12433, EC 6.3.1.20). Catalysed by lipoate---protein ligase: CH63R_10837.
* Dihydrolipoate => Dihydrolipoyl-AMP. ATP + Dihydrolipoate <=> Dihydrolipoyl-AMP + Diphosphate (R12434). Catalysed by lipoate---protein ligase: CH63R_10837.
* (R)-Lipoate => Enzyme N6-(lipoyl)lysine. ATP + (R)-Lipoate + Lipoyl-carrier protein E2 <=> Enzyme N6-(lipoyl)lysine + AMP + Diphosphate (R12449, EC 6.3.1.20). Catalysed by lipoate---protein ligase: CH63R_10837.

## Compounds on the reference map, across all species
CO2; Ammonia; Pyruvate; Acetyl-CoA; 2-Oxoglutarate; Glycine; Thiamin diphosphate; Succinyl-CoA; Tetrahydrofolate; 3-Methyl-2-oxobutanoic acid; 5,10-Methylenetetrahydrofolate; 4-Methyl-2-oxopentanoate; 2-Oxoadipate; Glutaryl-CoA; 2-Methylpropanoyl-CoA; (S)-3-Methyl-2-oxopentanoic acid; [Protein]-S8-aminomethyldihydrolipoyllysine; Octanoyl-CoA; Lipoylprotein; Dihydrolipoate; 3-Methylbutanoyl-CoA; Dihydrolipoylprotein; 2-(alpha-Hydroxyethyl)thiamine diphosphate; 3-Carboxy-1-hydroxypropyl-ThPP; Octanoyl-[acp]; [Dihydrolipoyllysine-residue succinyltransferase] S-glutaryldihydrolipoyllysine; Octanoic acid; Enzyme N6-(lipoyl)lysine; Enzyme N6-(dihydrolipoyl)lysine; 3-Methyl-1-hydroxybutyl-ThPP; [Dihydrolipoyllysine-residue (2-methylpropanoyl)transferase] S-(3-methylbutanoyl)dihydrolipoyllysine; 2-Methyl-1-hydroxypropyl-ThPP; [Dihydrolipoyllysine-residue (2-methylpropanoyl)transferase] S-(2-methylpropanoyl)dihydrolipoyllysine; 2-Methyl-1-hydroxybutyl-ThPP; [Dihydrolipoyllysine-residue (2-methylpropanoyl)transferase] S-(2-methylbutanoyl)dihydrolipoyllysine; (S)-2-Methylbutanoyl-CoA; Lipoyl-AMP; (R)-Lipoate; [Dihydrolipoyllysine-residue succinyltransferase] S-succinyldihydrolipoyllysine; [Dihydrolipoyllysine-residue acetyltransferase] S-acetyldihydrolipoyllysine; [Glycine cleavage system H]-N6-octanoyl-L-lysine; [Lipoyl-carrier protein E2]-N6-octanoyl-L-lysine; Dihydrolipoyl-AMP; 4-Carboxy-1-hydroxybutyryl-ThPP

## Modules complete in this genome
* Glycine cleavage system (M00621)
* Pyruvate oxidation, pyruvate => acetyl-CoA (M00307)
* Lipoic acid biosynthesis, eukaryotes, octanoyl-ACP => dihydrolipoyl-H (M00882)

## Related pathways
* Citrate cycle (TCA cycle); Fatty acid biosynthesis; Glycine, serine and threonine metabolism; Valine, leucine and isoleucine degradation; Lysine degradation; Pyruvate metabolism
